Organism: Mesorhizobium australicum. Proteins placed by automatic annotation (unreviewed entries).

Sub-pathway: L-alanine and anthranilate from L-kynurenine
Step 1 of 1: kynureninase (EC 3.7.1.3). Genes: kynU (SAMN02982922_4936, A0A1X7PPW5)
  3-hydroxy-L-kynurenine + H2O = 3-hydroxyanthranilate + L-alanine + H(+) [RHEA:25143]
  L-kynurenine + H2O = anthranilate + L-alanine + H(+) [RHEA:16813]

Pathway: L-kynurenine degradation (amino-acid degradation) in Mesorhizobium australicum.
